Carbamoyl phosphate degradation in Roseburia porci

Class: Metabolic intermediate metabolism. Proteins placed by automatic annotation (unreviewed entries).

Sub-pathway: CO(2) and NH(3) from carbamoyl phosphate
Step 1 of 1: carbamate kinase (EC 2.7.2.2). Genes: FYJ75_08670 (A0A6L5YS12)
  hydrogencarbonate + NH4(+) + ATP = carbamoyl phosphate + ADP + H2O + H(+) [RHEA:10152]
